Organism: Capsicum annuum
Source: MapMan bin assignment (PLAZA 5.0)

Genes assigned to this bin (31):
CAN.G959.49, CAN.G337.133, CAN.G575.95, CAN.G64.11, CAN.G674.34, CAN.G283.11, CAN.G186.67, CAN.G199.11, CAN.G674.20, CAN.G2.18, CAN.G542.1, CAN.G158.40, CAN.G71.21, CAN.G792.71, CAN.G65.178, CAN.G388.48, CAN.G39.21, CAN.G1645.4, CAN.G143.60, CAN.G641.13, CAN.G674.37, CAN.G1055.1, CAN.G999.29, CAN.G1274.4, CAN.G311.65,
CAN.G887.2, CAN.G1735.4, CAN.G404.58, CAN.G911.25, CAN.G1464.7, CAN.G234.3

MapMan bin: Protein modification > phosphorylation > CAMK protein kinase superfamily > protein kinase (CDPK)
Identifier: 18.4.5.4
Parent bin: Protein modification > phosphorylation > CAMK protein kinase superfamily
